Organism: Actibacterium naphthalenivorans. Proteins placed by automatic annotation (unreviewed entries).

Sub-pathway: UDP-alpha-D-glucuronate from UDP-alpha-D-glucose
Step 1 of 1: UDP-glucose 6-dehydrogenase (EC 1.1.1.22). Genes: GGR17_001301 (A0A840C8V8), GGR17_001284 (A0A840C9F8)
  UDP-alpha-D-glucose + 2 NAD(+) + H2O = UDP-alpha-D-glucuronate + 2 NADH + 3 H(+) [RHEA:23596]

Pathway: UDP-alpha-D-glucuronate biosynthesis (nucleotide-sugar biosynthesis) in Actibacterium naphthalenivorans.
